Methane metabolism in Novosphingobium sp. PP1Y
Subsystem of Path2Models BMID000000140260, a genome-scale metabolic model of Novosphingobium sp. PP1Y. It holds 30 reactions and 71 genes.
The model assigns no subsystems; reactions are grouped by the KEGG pathway of their KEGG reaction, so a group may be only a fragment of its pathway. Arrows are two-way because the pipeline did not curate directions.

reaction | equation | compartment | EC | gene rule | PMID
MNXR2184_i: D-fructose-1,6-bisphosphate D-glyceraldehyde-3-phosphate-lyase (glycerone-phosphate-forming) | D-fructofuranose 1,6-bisphosphate(4-) ⇌ D-glyceraldehyde 3-phosphate + glycerone phosphate | intracellular | 4.1.2.13 | PP1Y_AT28733 or MetaCyc_GJD2_2729_MONOMER | -
MNXR39694_i: ATP:D-fructose-6-phosphate 1-phosphotransferase | H(+) + D-fructofuranose 1,6-bisphosphate(4-) + ADP ⇌ ATP + beta-D-fructofuranose 6-phosphate(2-) | intracellular | 2.7.1.11 | PP1Y_AT18091 or PP1Y_AT24049 or PP1Y_AT35871 or PP1Y_Mpl7755 or MetaCyc_GJD2_1742_MONOMER or MetaCyc_GJD2_2266_MONOMER | -
MNXR39683_i: D-Fructose-1,6-bisphosphate 1-phosphohydrolase | H2O + D-fructofuranose 1,6-bisphosphate(4-) ⇌ beta-D-fructofuranose 6-phosphate(2-) + phosphate | intracellular | 3.1.3.11 | PP1Y_AT35871 or PP1Y_Mpl7755 or PP1Y_AT18091 or PP1Y_AT24049 or MetaCyc_GJD2_4170_MONOMER or MetaCyc_GJD2_3396_MONOMER | -
MNXR32268_i: 3-Phosphoserine:2-oxoglutarate aminotransferase | 2-oxoglutarate + O-phospho-L-serine ⇌ 3-phospho-hydroxypyruvate + L-glutamate | intracellular | 2.6.1.52 | PP1Y_AT19485 or MetaCyc_GJD2_1883_MONOMER | -
MNXR4184_i: 3-Phospho-D-glycerate:NAD+ 2-oxidoreductase | H(+) + NADH(2-) + 3-phospho-hydroxypyruvate ⇌ 3-phospho-D-glycerate + NAD(+) | intracellular | 1.1.1.95 | PP1Y_AT19494 or MetaCyc_GJD2_1884_MONOMER | -
MNXR4195_i: 2-Phospho-D-glycerate 2,3-phosphomutase | 3-phospho-D-glycerate ⇌ 2-phospho-D-glycerate | intracellular | 5.4.2.1, 5.4.2.4 | PP1Y_AT710 or PP1Y_Mpl11490 or MetaCyc_GJD2_4485_MONOMER or MetaCyc_GJD2_2506_MONOMER or MetaCyc_GJD2_74_MONOMER | -
MNXR1898_i: 2-phospho-D-glycerate hydro-lyase (phosphoenolpyruvate-forming) | H2O + phosphoenolpyruvate ⇌ 2-phospho-D-glycerate | intracellular | 4.2.1.11 | PP1Y_AT24969 or MetaCyc_GJD2_2363_MONOMER | -
MNXR3464_i: (S)-malate:NAD+ oxidoreductase | H(+) + NADH(2-) + oxaloacetate ⇌ NAD(+) + (S)-malate | intracellular | 1.1.1.299, 1.1.1.37, 1.1.1.38 | PP1Y_AT17313 or MetaCyc_GJD2_1664_MONOMER | -
MNXR2769_i: D-Glycerate:NAD+ 2-oxidoreductase | H(+) + NADH(2-) + 3-hydroxypyruvate ⇌ D-glycerate + NAD(+) | intracellular | 1.1.1.26, 1.1.1.29, 1.1.1.79, 1.1.1.81 | PP1Y_Mpl4039 | -
MNXR2200_i: Formate:NAD+ oxidoreductase | formate + NAD(+) ⇌ NADH(2-) + CO(2) | intracellular | 1.2.1.2 | PP1Y_AT21359 or PP1Y_AT21382 or PP1Y_AT21411 or MetaCyc_GJD2_2065_MONOMER or MetaCyc_GJD2_2067_MONOMER or MetaCyc_GJD2_2068_MONOMER or MetaCyc_GJD2_4614_MONOMER | -
MNXR4381_i: phosphate:oxaloacetate carboxy-lyase (adding phosphate;phosphoenolpyruvate-forming) | H(+) + oxaloacetate + phosphate ⇌ CO(2) + H2O + phosphoenolpyruvate | intracellular | 4.1.1.31 | PP1Y_AT6901 or PP1Y_AT28221 | -
MNXR8397_i: carbon-monoxide,water:ferredoxin oxidoreductase | CO(2) + reduced ferredoxin ⇌ oxidized ferredoxin + H2O + carbon monoxide(1+) | intracellular | 1.2.7.4 | PP1Y_AT21860 | -
MNXR18594_i: carbon monoxide dehydrogenase/acetyl-CoA synthase (CODH/ACS) | H(+) + acetyl-CoA(4-) + 5,6,7,8-tetrahydromethanopterin(3-) ⇌ CoA + 5-methyl-5,6,7,8-tetrahydromethanopterin + carbon monoxide(1+) | intracellular | 1.2.7.4, 1.2.99.2, 2.1.1.245, 2.3.1.-, 2.3.1.169 | PP1Y_AT21860 | -
MNXR56605_i: pyruvate:ferredoxin 2-oxidoreductase (CoA-acetylating) | H(+) + CO(2) + reduced ferredoxin + acetyl-CoA(4-) ⇌ CoA + oxidized ferredoxin + pyruvate | intracellular | 1.2.7.-, 1.2.7.1 | PP1Y_AT13732 or PP1Y_AT13745 or PP1Y_AT13756 or PP1Y_AT17260 or PP1Y_AT25743 or PP1Y_AT25757 or PP1Y_AT26298 or PP1Y_AT26309 or PP1Y_Mpl441 or PP1Y_Mpl5413 or PP1Y_Mpl5423 or PP1Y_Mpl5554 or PP1Y_Mpl5566 or PP1Y_Mpl5575 or PP1Y_AT22962 or MetaCyc_GJD2_2185_MONOMER | -
MNXR4414_i: ATP:pyruvate,water phosphotransferase | H2O + pyruvate + ATP ⇌ 2 H(+) + AMP + phosphoenolpyruvate + phosphate | intracellular | 2.7.9.2 | PP1Y_AT23513 or PP1Y_AT35211 or MetaCyc_GJD2_2226_MONOMER | -
MNXR6148_i: formate:NADP+ oxidoreductase | formate + NADP(+) ⇌ CO(2) + NADPH | intracellular | 1.2.1.2, 1.2.1.43 | PP1Y_AT21359 or PP1Y_AT21382 or PP1Y_AT21411 | -
MNXR2062_i: S-(hydroxymethyl)glutathione dehydrogenase | H(+) + NADH(2-) + S-formylglutathionate(1-) ⇌ S-(hydroxymethyl)glutathione(1-) + NAD(+) | intracellular | 1.-.-.-, 1.1.1.284 | PP1Y_AT9397 | -
MNXR2064_i: S-(hydroxymethyl)glutathione synthase | formaldehyde + glutathione ⇌ S-(hydroxymethyl)glutathione(1-) | intracellular | 4.4.1.22 | - | -
MNXR640_i: methanol:NAD+ oxidoreductase | H(+) + NADH(2-) + formaldehyde ⇌ methanol + NAD(+) | intracellular | 1.1.1.244 | PP1Y_AT24846 or PP1Y_Mpl10536 | -
MNXR10335_i: Methanol:oxygen oxidereductase | hydrogen peroxide + formaldehyde ⇌ methanol + dioxygen | intracellular | 1.1.3.13 | PP1Y_AT24846 or PP1Y_Mpl10536 | -
MNXR14745_i: methanol:ferricytochrome-c oxidoreductase | 2 H(+) + 2 ferrocytochrome c + formaldehyde ⇌ methanol + 2 ferricytochrome c | intracellular | 1.1.2.7 | PP1Y_AT24846 or PP1Y_Mpl10536 | -
MNXR4486_i: O-phospho-L-serine phosphohydrolase | H2O + O-phospho-L-serine ⇌ L-serine + phosphate | intracellular | 3.1.3.2, 3.1.3.26, 3.1.3.3, 3.1.3.8 | PP1Y_AT24704 or MetaCyc_GJD2_2332_MONOMER | -
MNXR2619_i: 5,10-Methylenetetrahydrofolate:glycine hydroxymethyltransferase | (6R)-5,10-methylenetetrahydrofolate + H2O + glycine ⇌ L-serine + (6S)-5,6,7,8-tetrahydrofolate | intracellular | 2.1.2.1 | PP1Y_AT24830 or PP1Y_AT27970 or MetaCyc_GJD2_2348_MONOMER | -
MNXR18595_i: 5,10-methylenetetrahydromethanopterin:glycine hydroxymethyltransferase | H2O + glycine + 5,10-methylenetetrahydromethanopterin(3-) ⇌ L-serine + 5,6,7,8-tetrahydromethanopterin(3-) | intracellular | 2.1.2.-, 2.1.2.1 | PP1Y_AT24830 | -
MNXR5465_i: L-Serine:glyoxylate aminotransferase | L-serine + glyoxylate ⇌ glycine + 3-hydroxypyruvate | intracellular | 2.6.1.45 | PP1Y_AT24830 | -
MNXR4502_i: acetyl-CoA:phosphate acetyltransferase | CoA + acetyl phosphate(2-) ⇌ acetyl-CoA(4-) + phosphate | intracellular | 2.3.1.8 | PP1Y_AT23625 or MetaCyc_GJD2_2234_MONOMER | -
MNXR453_i: Acetate:CoA ligase (AMP-forming) | diphosphate(3-) + AMP + acetyl-CoA(4-) ⇌ CoA + acetate + ATP | intracellular | 6.2.1.1 | PP1Y_AT25829 or MetaCyc_GJD2_2444_MONOMER | -
MNXR390_i: ATP:acetate phosphotransferase | acetyl phosphate(2-) + ADP ⇌ acetate + ATP | intracellular | 2.7.2.1, 2.7.2.15 | PP1Y_AT23638 or MetaCyc_GJD2_2235_MONOMER | -
MNXR4826_i: S-Formylglutathione hydrolase | H2O + S-formylglutathionate(1-) ⇌ H(+) + formate + glutathione | intracellular | 3.1.2.12 | PP1Y_AT9409 or MetaCyc_GJD2_916_MONOMER | -
MNXR57492_i: methylamine:amicyanin oxidoreductase (deaminating) | NH4(+) + a reduced amicyanin + formaldehyde ⇌ Amicyanin + H2O + methylammonium | intracellular | 1.4.9.1 | PP1Y_Mpl7173 or PP1Y_Mpl7192 | -